# Glycerolipid metabolism - Glaesserella parasuis SH0165
KEGG pathway hap00561
Organism: Glaesserella parasuis SH0165 (Prokaryotes > Bacteria > other Gammaproteobacteria > Glaesserella)
The steps and any description are KEGG's general ones. This genome's genes are matched to them by orthology.
Class: Metabolism > Lipid metabolism

## Reactions
sn-Glycerol 3-phosphate => 1-Acyl-sn-glycerol 3-phosphate. sn-Glycerol 3-phosphate + Acyl-CoA <=> 1-Acyl-sn-glycerol 3-phosphate + CoA (R00851, EC 2.3.1.15). Catalysed by glycerol-3-phosphate O-acyltransferase: plsB (HAPS_0018).
1-Acyl-sn-glycerol 3-phosphate => Phosphatidate. Phosphatidate + CoA <=> 1-Acyl-sn-glycerol 3-phosphate + Acyl-CoA (R02241, EC 2.3.1.51). Catalysed by 1-acyl-sn-glycerol-3-phosphate acyltransferase: plsC (HAPS_2085).
Glycerol => sn-Glycerol 3-phosphate. ATP + Glycerol <=> ADP + sn-Glycerol 3-phosphate (R00847, EC 2.7.1.30). Catalysed by glycerol kinase: glpK (HAPS_1057).
Acyl phosphate + sn-Glycerol 3-phosphate => 1-Acyl-sn-glycerol 3-phosphate. Acyl phosphate + sn-Glycerol 3-phosphate <=> 1-Acyl-sn-glycerol 3-phosphate + Orthophosphate (R12241, EC 2.3.1.275). Catalysed by acyl phosphate:glycerol-3-phosphate acyltransferase: plsY (HAPS_1517).
1,2-Diacyl-sn-glycerol => Phosphatidate. ATP + 1,2-Diacyl-sn-glycerol <=> ADP + Phosphatidate (R02240, EC 2.7.1.107). Catalysed by diacylglycerol kinase (ATP): dgkA (HAPS_0479).
Acyl-[acyl-carrier protein] => Acyl phosphate. Acyl-[acyl-carrier protein] + Orthophosphate <=> Acyl phosphate + Acyl-carrier protein (R12240, EC 2.3.1.274). Catalysed by phosphate acyltransferase: plsX (HAPS_1294).
